Molybdopterin biosynthesis in Symbiodinium microadriaticum

Class: Cofactor biosynthesis. Proteins placed by automatic annotation (unreviewed entries).

Member: molybdopterin synthase (EC 2.8.1.12). Genes: mocs2l (AK812_SmicGene17735, A0A1Q9DWY6)
  2 [molybdopterin-synthase sulfur-carrier protein]-C-terminal-Gly-aminoethanethioate + cyclic pyranopterin phosphate + H2O = molybdopterin + 2 [molybdopterin-synthase sulfur-carrier protein]-C-terminal Gly-Gly + 2 H(+) [RHEA:26333]
Other members. Genes: moaC (AK812_SmicGene27031, A0A1Q9D809)
